# Aminoacyl-tRNA biosynthesis - Herbaspirillum seropedicae SmR1
KEGG pathway hse00970
Organism: Herbaspirillum seropedicae SmR1 (Prokaryotes > Bacteria > Betaproteobacteria > Herbaspirillum)
The steps and any description are KEGG's general ones. This genome's genes are matched to them by orthology.
Class: Genetic Information Processing > Translation

## Reactions
* L-Tyrosine => L-Tyrosyl-tRNA(Tyr). ATP + L-Tyrosine + tRNA(Tyr) <=> AMP + Diphosphate + L-Tyrosyl-tRNA(Tyr) (R02918, EC 6.1.1.1). Catalysed by tyrosyl-tRNA synthetase: tyrS (Hsero_0407).
* L-Alanine => L-Alanyl-tRNA. ATP + L-Alanine + tRNA(Ala) <=> AMP + Diphosphate + L-Alanyl-tRNA (R03038, EC 6.1.1.7). Catalysed by alanyl-tRNA synthetase: alaS (Hsero_3614), Hsero_1907.
* L-Arginine => L-Arginyl-tRNA(Arg). ATP + L-Arginine + tRNA(Arg) <=> AMP + Diphosphate + L-Arginyl-tRNA(Arg) (R03646, EC 6.1.1.19). Catalysed by arginyl-tRNA synthetase: argS (Hsero_4355).
* L-Asparaginyl-tRNA(Asn) => L-Aspartyl-tRNA(Asn). L-Asparaginyl-tRNA(Asn) + L-Glutamate + Orthophosphate + ADP <=> L-Aspartyl-tRNA(Asn) + L-Glutamine + ATP + H2O (R04212, EC 6.3.5.6). Catalysed by aspartyl-tRNA(Asn)/glutamyl-tRNA(Gln) amidotransferase subunit A: Hsero_1836, gatA (Hsero_4660); aspartyl-tRNA(Asn)/glutamyl-tRNA(Gln) amidotransferase subunit B: gatB (Hsero_4659); aspartyl-tRNA(Asn)/glutamyl-tRNA(Gln) amidotransferase subunit C: gatC (Hsero_4661).
* L-Cysteine => L-Cysteinyl-tRNA(Cys). ATP + L-Cysteine + tRNA(Cys) <=> AMP + Diphosphate + L-Cysteinyl-tRNA(Cys) (R03650, EC 6.1.1.16). Catalysed by cysteinyl-tRNA synthetase: cysS (Hsero_1870).
* L-Glutamine => Glutaminyl-tRNA. ATP + L-Glutamine + tRNA(Gln) <=> AMP + Diphosphate + Glutaminyl-tRNA (R03652, EC 6.1.1.18). Catalysed by glutaminyl-tRNA synthetase: glnS (Hsero_3620).
* Glutaminyl-tRNA => L-Glutamyl-tRNA(Gln). Glutaminyl-tRNA + L-Glutamate + Orthophosphate + ADP <=> L-Glutamyl-tRNA(Gln) + L-Glutamine + ATP + H2O (R03905, EC 6.3.5.7). Catalysed by aspartyl-tRNA(Asn)/glutamyl-tRNA(Gln) amidotransferase subunit A: Hsero_1836, gatA; aspartyl-tRNA(Asn)/glutamyl-tRNA(Gln) amidotransferase subunit B: gatB; aspartyl-tRNA(Asn)/glutamyl-tRNA(Gln) amidotransferase subunit C: gatC.
* Glycine => Glycyl-tRNA(Gly). ATP + Glycine + tRNA(Gly) <=> AMP + Diphosphate + Glycyl-tRNA(Gly) (R03654, EC 6.1.1.14). Catalysed by glycyl-tRNA synthetase alpha chain: glyQ (Hsero_0717); glycyl-tRNA synthetase beta chain: glyS (Hsero_0716).
* L-Histidine => L-Histidyl-tRNA(His). ATP + L-Histidine + tRNA(His) <=> AMP + Diphosphate + L-Histidyl-tRNA(His) (R03655, EC 6.1.1.21). Catalysed by histidyl-tRNA synthetase: hisS (Hsero_2952).
* L-Isoleucine => L-Isoleucyl-tRNA(Ile). ATP + L-Isoleucine + tRNA(Ile) <=> AMP + Diphosphate + L-Isoleucyl-tRNA(Ile) (R03656, EC 6.1.1.5). Catalysed by isoleucyl-tRNA synthetase: ileS (Hsero_1404).
* L-Leucine => L-Leucyl-tRNA. ATP + L-Leucine + tRNA(Leu) <=> AMP + Diphosphate + L-Leucyl-tRNA (R03657, EC 6.1.1.4). Catalysed by leucyl-tRNA synthetase: leuS (Hsero_0595).
* L-Lysine => L-Lysyl-tRNA. ATP + L-Lysine + tRNA(Lys) <=> AMP + Diphosphate + L-Lysyl-tRNA (R03658, EC 6.1.1.6). Catalysed by lysyl-tRNA synthetase, class II: lysS (Hsero_2786).
* L-Methionine => L-Methionyl-tRNA. ATP + L-Methionine + tRNA(Met) <=> AMP + Diphosphate + L-Methionyl-tRNA (R03659, EC 6.1.1.10). Catalysed by methionyl-tRNA synthetase: metG (Hsero_3083).
* L-Methionyl-tRNA + 10-Formyltetrahydrofolate <=> Tetrahydrofolate + N-Formylmethionyl-tRNA (R03940, EC 2.1.2.9). Catalysed by methionyl-tRNA formyltransferase: fmt (Hsero_2086), fmt (Hsero_4351).
* L-Phenylalanine => L-Phenylalanyl-tRNA(Phe). ATP + L-Phenylalanine + tRNA(Phe) <=> AMP + Diphosphate + L-Phenylalanyl-tRNA(Phe) (R03660, EC 6.1.1.20). Catalysed by phenylalanyl-tRNA synthetase alpha chain: pheS (Hsero_1981); phenylalanyl-tRNA synthetase beta chain: pheT (Hsero_1982).
* L-Proline => L-Prolyl-tRNA(Pro). ATP + L-Proline + tRNA(Pro) <=> AMP + Diphosphate + L-Prolyl-tRNA(Pro) (R03661, EC 6.1.1.15). Catalysed by prolyl-tRNA synthetase: proS (Hsero_0370).
* L-Serine => L-Seryl-tRNA(Ser). ATP + L-Serine + tRNA(Ser) <=> AMP + Diphosphate + L-Seryl-tRNA(Ser) (R03662, EC 6.1.1.11). Catalysed by seryl-tRNA synthetase: serS (Hsero_1910).
* L-Threonine => L-Threonyl-tRNA(Thr). ATP + L-Threonine + tRNA(Thr) <=> AMP + Diphosphate + L-Threonyl-tRNA(Thr) (R03663, EC 6.1.1.3). Catalysed by threonyl-tRNA synthetase: thrS (Hsero_1977).
* L-Tryptophan => L-Tryptophanyl-tRNA(Trp). ATP + L-Tryptophan + tRNA(Trp) <=> AMP + Diphosphate + L-Tryptophanyl-tRNA(Trp) (R03664, EC 6.1.1.2). Catalysed by tryptophanyl-tRNA synthetase: trpS (Hsero_3277), trpS (Hsero_1516).
* L-Valine => L-Valyl-tRNA(Val). ATP + L-Valine + tRNA(Val) <=> AMP + Diphosphate + L-Valyl-tRNA(Val) (R03665, EC 6.1.1.9). Catalysed by valyl-tRNA synthetase: valS (Hsero_0426).
* L-Aspartate => L-Aspartyl-tRNA(Asp). tRNA(Asp) + L-Aspartate + ATP <=> L-Aspartyl-tRNA(Asp) + Diphosphate + AMP (R05577, EC 6.1.1.12). Catalysed by aspartyl-tRNA synthetase: aspS (Hsero_0199).
* L-Glutamate => L-Glutamyl-tRNA(Glu). tRNA(Glu) + L-Glutamate + ATP <=> L-Glutamyl-tRNA(Glu) + Diphosphate + AMP (R05578, EC 6.1.1.17). Catalysed by glutamyl-tRNA synthetase: gltX (Hsero_3081).
* L-Serine => L-Seryl-tRNA(Sec). ATP + L-Serine + tRNA(Sec) <=> AMP + Diphosphate + L-Seryl-tRNA(Sec) (R08218, EC 6.1.1.11). Catalysed by seryl-tRNA synthetase: serS.
* L-Seryl-tRNA(Sec) => L-Selenocysteinyl-tRNA(Sec). L-Seryl-tRNA(Sec) + Selenophosphoric acid <=> L-Selenocysteinyl-tRNA(Sec) + Orthophosphate (R08219, EC 2.9.1.1). Catalysed by L-seryl-tRNA(Ser) seleniumtransferase: selA (Hsero_1691).

## Other genes on the map
* trnA (Hsero_3078): tRNA-Ala [K14218]
* trnA (Hsero_3080): tRNA-Ala [K14218]
* trnA (Hsero_0479): tRNA-Ala [K14218]
* trnA (Hsero_3883): tRNA-Ala [K14218]
* trnA (Hsero_4735): tRNA-Ala [K14218]
* trnR (Hsero_2902): tRNA-Arg [K14219]
* trnR (Hsero_4386): tRNA-Arg [K14219]
* trnR (Hsero_2762): tRNA-Arg [K14219]
* trnR (Hsero_3934): tRNA-Arg [K14219]
* trnN (Hsero_3155): tRNA-Asn [K14220]
* trnN (Hsero_3156): tRNA-Asn [K14220]
* trnA (Hsero_2578): tRNA-Asp [K14221]
* trnD (Hsero_4333): tRNA-Asp [K14221]
* trnC (Hsero_1945): tRNA-Cys [K14222]
* trnQ (Hsero_3919): tRNA-Gln [K14223]
* trnQ (Hsero_3077): tRNA-Glu [K14224]
* trnE (Hsero_3079): tRNA-Glu [K14224]
* trnG (Hsero_1944): tRNA-Gly [K14225]
* trnG (Hsero_1946): tRNA-Gly [K14225]
* trnG (Hsero_1947): tRNA-Gly [K14225]
* trnG (Hsero_0496): tRNA-Gly [K14225]
* trnG (Hsero_0095): tRNA-Gly [K14225]
* trnH (Hsero_1541): tRNA-His [K14226]
* trnI (Hsero_0478): tRNA-Ile [K14227]
* trnI (Hsero_3884): tRNA-Ile [K14227]
* trnI (Hsero_4736): tRNA-Ile [K14227]
* trnL (Hsero_1766): tRNA-Leu [K14228]
* trnL (Hsero_1466): tRNA-Leu [K14228]
* trnL (Hsero_1861): tRNA-Leu [K14228]
* trnL (Hsero_2936): tRNA-Leu [K14228]
* trnL (Hsero_2586): tRNA-Leu [K14228]
* trnL (Hsero_1970): tRNA-Leu [K14228]
* trnK (Hsero_1215): tRNA-Lys [K14229]
* trnK (Hsero_1791): tRNA-Lys [K14229]
* trnK (Hsero_1792): tRNA-Lys [K14229]
* trnM (Hsero_0832): tRNA-Met [K14230]
* trnM (Hsero_3220): tRNA-Met [K14230]
* trnM (Hsero_0871): tRNA-Met [K14230]
* trnF (Hsero_4191): tRNA-Phe [K14231]
* trnP (Hsero_0362): tRNA-Pro [K14232]
* trnP (Hsero_2901): tRNA-Pro [K14232]
* trnP (Hsero_2014): tRNA-Pro [K14232]
* trnS (Hsero_1912): tRNA-Ser [K14233]
* trnS (Hsero_2140): tRNA-Ser [K14233]
* trnS (Hsero_1546): tRNA-Ser [K14233]
* trnS (Hsero_2804): tRNA-Ser [K14233]
* trnT (Hsero_0096): tRNA-Thr [K14234]
* trnT (Hsero_3468): tRNA-Thr [K14234]
* trnT (Hsero_4044): tRNA-Thr [K14234]
* trnW (Hsero_0098): tRNA-Trp [K14235]
* trnY (Hsero_0094): tRNA-Tyr [K14236]
* trnV (Hsero_3414): tRNA-Val [K14237]
* trnV (Hsero_2579): tRNA-Val [K14237]
* trnV (Hsero_1974): tRNA-Val [K14237]
* trnV (Hsero_1975): tRNA-Val [K14237]
